# Enzyme classification > EC_1 oxidoreductases > EC_1.5 oxidoreductase acting on CH-NH group of donor

Organism: Cenchrus purpureus
Source: MapMan bin assignment (PLAZA 5.0)

Genes assigned to this bin (4):
- GWHGAORA002193
- GWHGAORA017805
- GWHGAORA028258
- GWHGAORA052567

Identifier: 50.1.5
Parent bin: Enzyme classification > EC_1 oxidoreductases
